A KEGG organism pathway
Organism: Rhopalosiphum maidis (corn leaf aphid) (Eukaryotes > Animals > Insects > other Insecta)
Derived from the reference map by orthology, which does not show that the pathway is active here.

[Genes]
  113552893: RING-box protein 1A [K03868; EC 2.3.2.32]
  113556289: RING-box protein 1-like [K03868; EC 2.3.2.32]
  Cul4 (113549103): cullin-4B [K10609]
  113558989: DNA damage-binding protein 1-like [K10610]
  pic (113558016): DNA damage-binding protein 1 [K10610]
  Xpc (113560624): DNA repair protein complementing XP-C cells [K10838]
  Rad23 (113554857): UV excision repair protein RAD23 homolog B [K10839]
  113556843: DNA excision repair protein ERCC-8-like [K10570]
  113559146: DNA excision repair protein ERCC-6-like [K10841]
  113550547: UV-stimulated scaffold protein A-like [K23720]
  113549496: DNA-directed RNA polymerase II subunit RPB1-like [K03006; EC 2.7.7.6]
  113557270: DNA-directed RNA polymerase II subunit RPB1-like [K03006; EC 2.7.7.6]
  RpII140 (113554828): DNA-directed RNA polymerase II subunit RPB2 [K03010; EC 2.7.7.6]
  RpII33 (113548892): DNA-directed RNA polymerase II subunit RPB3 [K03011]
  Polr2D (113557167): DNA-directed RNA polymerase II subunit Rpb4 [K03012]
  Rpb5 (113553613): DNA-directed RNA polymerases I, II, and III subunit RPABC1 [K03013]
  RpII18 (113553479): DNA-directed RNA polymerases I, II, and III subunit RPABC2 [K03014]
  Rpb7 (113553027): DNA-directed RNA polymerase II subunit RPB7 [K03015]
  Rpb8 (113554784): DNA-directed RNA polymerases I, II, and III subunit RPABC3 [K03016]
  RpII15 (113553502): DNA-directed RNA polymerase II subunit RPB9 [K03017]
  Rpb10 (113556036): DNA-directed RNA polymerases I, II, and III subunit RPABC5 [K03007]
  Rpb12 (113557432): DNA-directed RNA polymerases I, II, and III subunit RPABC4 [K03009]
  Rpb11 (113554019): DNA-directed RNA polymerase II subunit RPB11 [K03008]
  113558604: DNA-directed RNA polymerase II subunit RPB11-like [K03008]
  113558515: uncharacterized protein LOC113558515 [K21987]
  Cdk7 (113551181): cyclin-dependent kinase 7 [K02202; EC 2.7.11.22, 2.7.11.23]
  Mat1 (113560652): CDK-activating kinase assembly factor MAT1 [K10842]
  CycH (113560524): cyclin-H [K06634]
  hay (113560324): general transcription and DNA repair factor IIH helicase subunit XPB [K10843; EC 5.6.2.4]
  Xpd (113551494): general transcription and DNA repair factor IIH helicase subunit XPD [K10844; EC 5.6.2.3]
  Tfb5 (113548655): general transcription factor IIH subunit 5 [K10845]
  Tfb1 (113561316): general transcription factor IIH subunit 1 [K03141]
  Ssl1 (113548447): general transcription factor IIH subunit 2 [K03142]
  Tfb4 (113554370): general transcription factor IIH subunit 3 [K03143]
  mrn (113553066): general transcription factor IIH subunit 4 [K03144]
  mus201 (113559751): DNA repair protein complementing XP-G cells isoform X1 [K10846]
  Xpac (113558898): DNA repair protein complementing XP-A cells homolog [K10847]
  RpA-70 (113550453): replication protein A 70 kDa DNA-binding subunit [K07466]
  RPA2 (113550667): replication protein A 32 kDa subunit-B [K10739]
  113553906: replication protein A 14 kDa subunit-like [K10740]
  mei-9 (113551395): DNA repair endonuclease XPF [K10848; EC 3.1.-.-]
  Ercc1 (113548901): DNA excision repair protein ERCC-1 [K10849]
  PolD1 (113559112): DNA polymerase delta catalytic subunit [K02327; EC 2.7.7.7]
  PolD2 (113560872): DNA polymerase delta subunit 2 [K02328]
  113550952: DNA polymerase delta subunit 3-like [K03504]
  DNApol-epsilon255 (113555173): DNA polymerase epsilon catalytic subunit A isoform X1 [K02324; EC 2.7.7.7]
  DNApol-epsilon58 (113548158): DNA polymerase epsilon subunit 2 [K02325; EC 2.7.7.7]
  Chrac-14 (113559237): DNA polymerase epsilon subunit 3 [K02326; EC 2.7.7.7]
  113557453: uncharacterized protein LOC113557453 [K03506; EC 2.7.7.7]
  PCNA (113552068): proliferating cell nuclear antigen [K04802]
  Gnf1 (113551705): replication factor C subunit 1 [K10754]
  113552701: replication factor C subunit 2-like [K10755]
  113552447: replication factor C subunit 2-like [K10755]
  113553618: replication factor C subunit 4 [K10755]
  RfC3 (113555252): replication factor C subunit 5 [K10756]
  RfC38 (113555294): replication factor C subunit 3 [K10756]

This pathway is Nucleotide excision repair - Rhopalosiphum maidis (corn leaf aphid).
KEGG pathway rmd03420
Class: Genetic Information Processing > Replication and repair
